AGORA2 Lachnospiraceae nov ERR1022277: Peptide metabolism
Organism: Lachnospiraceae nov ERR1022277
18 reactions and 3 genes.
Reactions are grouped by the subsystem they have in other AGORA2 strains.

1. Hydrolysis of L-alanyl-L-aspartate, EC 3.4.11.23
   L-alanyl-L-aspartate + H2O <-> L-alanine + L-aspartate  (cytoplasm)
   Genes: ERR1022277.contigs.RAST.CDS.830 or ERR1022277.contigs.RAST.CDS.269 or ERR1022277.contigs.RAST.CDS.1993

2. Hydrolysis of L-alanyl-L-glutamine, EC 3.4.11.23
   L-alanyl-L-glutamine + H2O <-> L-alanine + L-glutamine  (cytoplasm)
   Genes: ERR1022277.contigs.RAST.CDS.269 or ERR1022277.contigs.RAST.CDS.830 or ERR1022277.contigs.RAST.CDS.1993

3. Hydrolysis of L-alanyl-L-glutamate, EC 3.4.11.23
   L-alanyl-L-glutamate + H2O <-> L-alanine + L-glutamate  (cytoplasm)
   Genes: ERR1022277.contigs.RAST.CDS.830 or ERR1022277.contigs.RAST.CDS.269 or ERR1022277.contigs.RAST.CDS.1993

4. Hydrolysis of L-alanylglycine, EC 3.4.11.23
   L-alanylglycine + H2O <-> L-alanine + Glycine  (cytoplasm)
   Genes: ERR1022277.contigs.RAST.CDS.830 or ERR1022277.contigs.RAST.CDS.269 or ERR1022277.contigs.RAST.CDS.1993

5. Hydrolysis of L-alanyl-L-histidine, EC 3.4.11.23
   L-alanyl-L-histidine + H2O <-> L-alanine + L-histidine  (cytoplasm)
   Genes: ERR1022277.contigs.RAST.CDS.269 or ERR1022277.contigs.RAST.CDS.830 or ERR1022277.contigs.RAST.CDS.1993

6. Hydrolysis of L-alanyl-L-leucine, EC 3.4.11.23
   L-alanyl-L-leucine + H2O <-> L-alanine + L-leucine  (cytoplasm)
   Genes: ERR1022277.contigs.RAST.CDS.830 or ERR1022277.contigs.RAST.CDS.269 or ERR1022277.contigs.RAST.CDS.1993

7. Hydrolysis of L-alanyl-L-threonine, EC 3.4.11.23
   L-alanyl-L-threonine + H2O <-> L-alanine + L-threonine  (cytoplasm)
   Genes: ERR1022277.contigs.RAST.CDS.269 or ERR1022277.contigs.RAST.CDS.830 or ERR1022277.contigs.RAST.CDS.1993

8. Hydrolysis of L-methionyl-L-alanine, EC 3.4.11.23
   H2O + L-methionyl-L-alanine <-> L-alanine + L-methionine  (cytoplasm)
   Genes: ERR1022277.contigs.RAST.CDS.269 or ERR1022277.contigs.RAST.CDS.830 or ERR1022277.contigs.RAST.CDS.1993

9. Hydrolysis of Glycyl-L-methionine, EC 3.4.11.23
   Glycyl-L-methionine + H2O <-> Glycine + L-methionine  (cytoplasm)
   Genes: ERR1022277.contigs.RAST.CDS.269 or ERR1022277.contigs.RAST.CDS.830 or ERR1022277.contigs.RAST.CDS.1993

10. Hydrolysis of Glycyl-L-asparagine, EC 3.4.11.23
   Glycyl-L-asparagine + H2O <-> L-asparagine + Glycine  (cytoplasm)
   Genes: ERR1022277.contigs.RAST.CDS.830 or ERR1022277.contigs.RAST.CDS.269 or ERR1022277.contigs.RAST.CDS.1993

11. Hydrolysis of Glycyl-L-aspartate, EC 3.4.11.23
   Glycyl-L-aspartate + H2O <-> L-aspartate + Glycine  (cytoplasm)
   Genes: ERR1022277.contigs.RAST.CDS.830 or ERR1022277.contigs.RAST.CDS.269 or ERR1022277.contigs.RAST.CDS.1993

12. Hydrolysis of Glycyl-L-glutamine, EC 3.4.11.23
   Glycyl-L-glutamine + H2O <-> L-glutamine + Glycine  (cytoplasm)
   Genes: ERR1022277.contigs.RAST.CDS.269 or ERR1022277.contigs.RAST.CDS.830 or ERR1022277.contigs.RAST.CDS.1993

13. Hydrolysis of Glycyl-L-glutamate, EC 3.4.11.23
   Glycyl-L-glutamate + H2O <-> L-glutamate + Glycine  (cytoplasm)
   Genes: ERR1022277.contigs.RAST.CDS.830 or ERR1022277.contigs.RAST.CDS.269 or ERR1022277.contigs.RAST.CDS.1993

14. Hydrolysis of Glycylleucine, EC 3.4.11.2
   Glycylleucine + H2O <-> Glycine + L-leucine  (cytoplasm)
   Genes: ERR1022277.contigs.RAST.CDS.269 or ERR1022277.contigs.RAST.CDS.830 or ERR1022277.contigs.RAST.CDS.1993

15. Hydrolysis of Glycylphenylalanine, EC 3.4.11.2
   Glycylphenylalanine + H2O <-> Glycine + L-phenylalanine  (cytoplasm)
   Genes: ERR1022277.contigs.RAST.CDS.269 or ERR1022277.contigs.RAST.CDS.830 or ERR1022277.contigs.RAST.CDS.1993

16. Hydrolysis of Prolylglycine, EC 3.4.13.18
   Glycylproline + H2O <-> Glycine + L-proline  (cytoplasm)
   Genes: ERR1022277.contigs.RAST.CDS.269 or ERR1022277.contigs.RAST.CDS.830 or ERR1022277.contigs.RAST.CDS.1993

17. Hydrolysis of Glycyl-L-tyrosine, EC 3.4.11.23
   Glycyl-L-tyrosine + H2O <-> Glycine + L-tyrosine  (cytoplasm)
   Genes: ERR1022277.contigs.RAST.CDS.269 or ERR1022277.contigs.RAST.CDS.830 or ERR1022277.contigs.RAST.CDS.1993

18. Gly-Cys aminopeptidase
   Gly-Cys + H2O -> L-cysteine + Glycine  (cytoplasm)
   Genes: ERR1022277.contigs.RAST.CDS.269 or ERR1022277.contigs.RAST.CDS.830 or ERR1022277.contigs.RAST.CDS.1993

Genes: ERR1022277.contigs.RAST.CDS.830, ERR1022277.contigs.RAST.CDS.269, ERR1022277.contigs.RAST.CDS.1993